Organism: Salvia bowleyana
Source: MapMan bin assignment (PLAZA 5.0)

Genes assigned to this bin (2):
- SalBow2G1777
- SalBow5G2575

MapMan bin: Protein translocation > mitochondrion > inner mitochondrion membrane TIM22 insertion system > component Tim9
Identifier: 23.2.4.3
Parent bin: Protein translocation > mitochondrion > inner mitochondrion membrane TIM22 insertion system
